One subsystem of phaeogem Pelvetia canaliculata, a genome-scale metabolic model of Pelvetia canaliculata: 31 reactions and 53 genes.

- an acetoacetyl-[acp] + NADPH + H+ -> a (3R)-3-hydroxybutanoyl-[acp] + NADP+ in the cytosol. acetoacetyl-[acyl-carrier protein] reductase, encoded by (P_canaliculata_contig4589_16958_1) or (P_canaliculata_contig11733_2241_1) or (P_canaliculata_contig28891_13157_1) or (P_canaliculata_contig6042_19318_1) or (P_canaliculata_contig5745_18824_1) or (P_canaliculata_contig9001_22921_1) or (P_canaliculata_contig409_15963_1) or (P_canaliculata_contig9332_23340_1) or (P_canaliculata_contig5962_19168_1 and P_canaliculata_contig9948_24059_1 and P_canaliculata_contig5205_18058_1 and P_canaliculata_contig56_18597_1) or (P_canaliculata_contig5205_18058_1) or (P_canaliculata_contig12_2593_1).
- a (3R)-3-hydroxybutanoyl-[acp] -> H2O + a (2E)-but-2-enoyl-[acp] in the cytosol. (3R)-3-hydroxybutanoyl-[acyl-carrier-protein] hydratase, encoded by (P_canaliculata_contig41490_16088_1 and P_canaliculata_contig4629_17035_1) or (P_canaliculata_contig160442_7490_1) or (P_canaliculata_contig4629_17035_1) or (P_canaliculata_contig90339_22962_1) or (P_canaliculata_contig152923_6653_1) or (P_canaliculata_contig12_2592_1) or (P_canaliculata_contig12_2593_1).
- a (2E)-but-2-enoyl-[acp] + NADH + H+ -> a butanoyl-[acp] + NAD+ in the cytosol. crotonyl-[acp] reductase, encoded by (P_canaliculata_contig16099_7543_1) or (P_canaliculata_contig68_20231_1) or (P_canaliculata_contig1167_2167_1 and P_canaliculata_contig3541_14797_1) or (P_canaliculata_contig3541_14797_1) or (P_canaliculata_contig276_12751_1) or (P_canaliculata_contig110643_1397_1) or (P_canaliculata_contig6_19225_1 and P_canaliculata_contig4143_16068_1) or (P_canaliculata_contig12_2592_1) or (P_canaliculata_contig12_2593_1).
- a butanoyl-[acp] + a malonyl-[acp] + H+ -> a 3-oxohexanoyl-[acp] + CO2 + a soluble [acyl-carrier protein] in the cytosol. 3-oxo-hexanoyl-[acyl-carrier protein] synthase, encoded by (P_canaliculata_contig90982_23052_1) or (P_canaliculata_contig5067_17811_1 and P_canaliculata_contig150373_6344_1 and P_canaliculata_contig21871_10762_1) or (P_canaliculata_contig8297_22066_1) or (P_canaliculata_contig21871_10762_1) or (P_canaliculata_contig7777_21449_1) or (P_canaliculata_contig12_2593_1) or (P_canaliculata_contig116880_2187_1).
- a 3-oxohexanoyl-[acp] + NADPH + H+ -> a (3R)-3-hydroxyhexanoyl-[acp] + NADP+ in the cytosol. 3-hydroxyhexanoyl-[acyl-carrier protein] reductase, encoded by (P_canaliculata_contig4589_16958_1) or (P_canaliculata_contig6042_19318_1) or (P_canaliculata_contig11733_2241_1) or (P_canaliculata_contig5205_18058_1) or (P_canaliculata_contig12_2593_1) or (P_canaliculata_contig28891_13157_1) or (P_canaliculata_contig5745_18824_1) or (P_canaliculata_contig9001_22921_1) or (P_canaliculata_contig409_15963_1) or (P_canaliculata_contig9332_23340_1) or (P_canaliculata_contig5962_19168_1 and P_canaliculata_contig9948_24059_1 and P_canaliculata_contig5205_18058_1 and P_canaliculata_contig56_18597_1).
- a (3R)-3-hydroxyhexanoyl-[acp] -> a (2E)-hex-2-enoyl-[acp] + H2O in the cytosol. (3R)-3-Hydroxybutanoyl-[acyl-carrier-protein] hydro-lyase, encoded by (P_canaliculata_contig41490_16088_1 and P_canaliculata_contig4629_17035_1) or (P_canaliculata_contig160442_7490_1) or (P_canaliculata_contig4629_17035_1) or (P_canaliculata_contig90339_22962_1) or (P_canaliculata_contig152923_6653_1) or (P_canaliculata_contig12_2592_1) or (P_canaliculata_contig12_2593_1).
- a (2E)-hex-2-enoyl-[acp] + NADH + H+ -> a hexanoyl-[acp] + NAD+ in the cytosol. trans hex-2-enoyl-[acp]-reductase, encoded by (P_canaliculata_contig3541_14797_1) or (P_canaliculata_contig1167_2167_1 and P_canaliculata_contig3541_14797_1) or (P_canaliculata_contig16099_7543_1) or (P_canaliculata_contig110643_1397_1) or (P_canaliculata_contig68_20231_1) or (P_canaliculata_contig6_19225_1 and P_canaliculata_contig4143_16068_1) or (P_canaliculata_contig276_12751_1) or (P_canaliculata_contig12_2592_1) or (P_canaliculata_contig12_2593_1).
- H+ + a hexanoyl-[acp] + a malonyl-[acp] -> a 3-oxooctanoyl-[acp] + CO2 + a soluble [acyl-carrier protein] in the cytosol. 3-oxo-octanoyl-[acyl-carrier protein] synthase, encoded by (P_canaliculata_contig90982_23052_1) or (P_canaliculata_contig5067_17811_1 and P_canaliculata_contig150373_6344_1 and P_canaliculata_contig21871_10762_1) or (P_canaliculata_contig8297_22066_1) or (P_canaliculata_contig21871_10762_1) or (P_canaliculata_contig7777_21449_1) or (P_canaliculata_contig12_2593_1) or (P_canaliculata_contig116880_2187_1).
- NADPH + H+ + a 3-oxooctanoyl-[acp] -> a (3R)-3-hydroxyoctanoyl-[acp] + NADP+ in the cytosol. 3-oxo-octanoyl-[acyl-carrier protein] reductase, encoded by (P_canaliculata_contig4589_16958_1) or (P_canaliculata_contig11733_2241_1) or (P_canaliculata_contig28891_13157_1) or (P_canaliculata_contig6042_19318_1) or (P_canaliculata_contig9001_22921_1) or (P_canaliculata_contig409_15963_1) or (P_canaliculata_contig9332_23340_1) or (P_canaliculata_contig5962_19168_1 and P_canaliculata_contig9948_24059_1 and P_canaliculata_contig5205_18058_1 and P_canaliculata_contig56_18597_1) or (P_canaliculata_contig5745_18824_1) or (P_canaliculata_contig5205_18058_1) or (P_canaliculata_contig12_2593_1).
- a (3R)-3-hydroxyoctanoyl-[acp] -> a (2E)-oct-2-enoyl-[acp] + H2O in the cytosol. (3R)-3-hydroxyoctanoyl-[acyl-carrier protein] hydro-lyase (oct-2-enoyl-[acyl-carrier protein]-forming), encoded by (P_canaliculata_contig41490_16088_1 and P_canaliculata_contig4629_17035_1) or (P_canaliculata_contig160442_7490_1) or (P_canaliculata_contig4629_17035_1) or (P_canaliculata_contig90339_22962_1) or (P_canaliculata_contig152923_6653_1) or (P_canaliculata_contig12_2592_1) or (P_canaliculata_contig12_2593_1).
- a (2E)-oct-2-enoyl-[acp] + NADH + H+ -> an octanoyl-[acp] + NAD+ in the cytosol. trans oct-2-enoyl-[acp] reductase, encoded by (P_canaliculata_contig16099_7543_1) or (P_canaliculata_contig68_20231_1) or (P_canaliculata_contig1167_2167_1 and P_canaliculata_contig3541_14797_1) or (P_canaliculata_contig3541_14797_1) or (P_canaliculata_contig276_12751_1) or (P_canaliculata_contig110643_1397_1) or (P_canaliculata_contig6_19225_1 and P_canaliculata_contig4143_16068_1) or (P_canaliculata_contig12_2592_1) or (P_canaliculata_contig12_2593_1).
- an octanoyl-[acp] + a malonyl-[acp] + H+ -> a 3-oxodecanoyl-[acp] + CO2 + a soluble [acyl-carrier protein] in the cytosol. 3-oxo-decanoyl-[acyl-carrier protein] synthase, encoded by (P_canaliculata_contig7777_21449_1) or (P_canaliculata_contig12_2593_1) or (P_canaliculata_contig116880_2187_1).
- a 3-oxodecanoyl-[acp] + NADPH + H+ -> NADP+ + a (3R)-3-hydroxydecanoyl-[acp] in the cytosol. 3-oxo-decanoyl-[acyl-carrier protein] reductase, encoded by (P_canaliculata_contig11733_2241_1) or (P_canaliculata_contig5745_18824_1) or (P_canaliculata_contig4589_16958_1) or (P_canaliculata_contig28891_13157_1) or (P_canaliculata_contig6042_19318_1) or (P_canaliculata_contig9001_22921_1) or (P_canaliculata_contig409_15963_1) or (P_canaliculata_contig9332_23340_1) or (P_canaliculata_contig5962_19168_1 and P_canaliculata_contig9948_24059_1 and P_canaliculata_contig5205_18058_1 and P_canaliculata_contig56_18597_1) or (P_canaliculata_contig5205_18058_1) or (P_canaliculata_contig12_2593_1).
- a (3R)-3-hydroxydecanoyl-[acp] -> a (2E)-dec-2-enoyl-[acp] + H2O in the cytosol. (3R)-3-hydroxydecanoyl-[acyl-carrier protein] hydro-lyase, encoded by (P_canaliculata_contig41490_16088_1 and P_canaliculata_contig4629_17035_1) or (P_canaliculata_contig160442_7490_1) or (P_canaliculata_contig4629_17035_1) or (P_canaliculata_contig90339_22962_1) or (P_canaliculata_contig152923_6653_1) or (P_canaliculata_contig12_2592_1) or (P_canaliculata_contig12_2593_1).
- a (2E)-dec-2-enoyl-[acp] + NADH + H+ -> a decanoyl-[acp] + NAD+ in the cytosol. trans-Δ2-decenoyl-[acp]-reductase, encoded by (P_canaliculata_contig16099_7543_1) or (P_canaliculata_contig68_20231_1) or (P_canaliculata_contig1167_2167_1 and P_canaliculata_contig3541_14797_1) or (P_canaliculata_contig3541_14797_1) or (P_canaliculata_contig276_12751_1) or (P_canaliculata_contig110643_1397_1) or (P_canaliculata_contig6_19225_1 and P_canaliculata_contig4143_16068_1) or (P_canaliculata_contig12_2592_1) or (P_canaliculata_contig12_2593_1).
- a decanoyl-[acp] + a malonyl-[acp] + H+ -> a 3-oxododecanoyl-[acp] + CO2 + a soluble [acyl-carrier protein] in the cytosol. 3-oxo-dodecanoyl-[acyl-carrier protein] synthase, encoded by (P_canaliculata_contig7777_21449_1) or (P_canaliculata_contig12_2593_1) or (P_canaliculata_contig116880_2187_1).
- a 3-oxododecanoyl-[acp] + NADPH + H+ -> a (3R)-3-hydroxydodecanoyl-[acp] + NADP+ in the cytosol. 3-oxo-dodecanoyl-[acyl-carrier protein] reductase, encoded by (P_canaliculata_contig11733_2241_1) or (P_canaliculata_contig5745_18824_1) or (P_canaliculata_contig4589_16958_1) or (P_canaliculata_contig28891_13157_1) or (P_canaliculata_contig6042_19318_1) or (P_canaliculata_contig5205_18058_1) or (P_canaliculata_contig12_2593_1) or (P_canaliculata_contig9001_22921_1) or (P_canaliculata_contig409_15963_1) or (P_canaliculata_contig9332_23340_1) or (P_canaliculata_contig5962_19168_1 and P_canaliculata_contig9948_24059_1 and P_canaliculata_contig5205_18058_1 and P_canaliculata_contig56_18597_1).
- a (3R)-3-hydroxydodecanoyl-[acp] -> a (2E)-dodec-2-enoyl-[acp] + H2O in the cytosol. (3R)-3-Hydroxybutanoyl-[acyl-carrier-protein] hydro-lyase, encoded by (P_canaliculata_contig41490_16088_1 and P_canaliculata_contig4629_17035_1) or (P_canaliculata_contig160442_7490_1) or (P_canaliculata_contig4629_17035_1) or (P_canaliculata_contig90339_22962_1) or (P_canaliculata_contig152923_6653_1) or (P_canaliculata_contig12_2592_1) or (P_canaliculata_contig12_2593_1).
- a (2E)-dodec-2-enoyl-[acp] + NADH + H+ -> a dodecanoyl-[acp] + NAD+ in the cytosol. trans dodec-2-enoyl-[acp] reductase, encoded by (P_canaliculata_contig276_12751_1) or (P_canaliculata_contig16099_7543_1) or (P_canaliculata_contig68_20231_1) or (P_canaliculata_contig3541_14797_1) or (P_canaliculata_contig110643_1397_1) or (P_canaliculata_contig6_19225_1 and P_canaliculata_contig4143_16068_1) or (P_canaliculata_contig1167_2167_1 and P_canaliculata_contig3541_14797_1) or (P_canaliculata_contig12_2592_1) or (P_canaliculata_contig12_2593_1).
- a dodecanoyl-[acp] + H2O -> a soluble [acyl-carrier protein] + laurate + H+ in the cytosol. Dodecanoyl-[acyl-carrier-protein] hydrolase, encoded by (P_canaliculata_contig8275_22039_1) or (P_canaliculata_contig2053_10268_1) or (P_canaliculata_contig3791_15367_1) or (P_canaliculata_contig3791_15367_1 and P_canaliculata_contig2053_10268_1).
- laurate + CoA + ATP -> lauroyl-CoA + diphosphate + AMP in the cytosol. fatty-acid--CoA ligase (dodecanoate), peroxisomal, encoded by (P_canaliculata_contig14672_5911_1) or (P_canaliculata_contig8151_21919_1) or (P_canaliculata_contig179_9074_1) or (P_canaliculata_contig17491_8847_1) or (P_canaliculata_contig9427_23443_1) or (P_canaliculata_contig4470_16763_1 and P_canaliculata_contig6_19247_1) or (P_canaliculata_contig2313_11256_1) or (P_canaliculata_contig18708_9422_1) or (P_canaliculata_contig304_13626_1) or (P_canaliculata_contig6027_19304_1) or (P_canaliculata_contig70_20486_1) or (P_canaliculata_contig466_17097_1 and P_canaliculata_contig16748_8240_1 and P_canaliculata_contig24261_11627_1).
- a dodecanoyl-[acp] + a malonyl-[acp] + H+ -> a 3-oxotetradecanoyl-[acp] + CO2 + a soluble [acyl-carrier protein] in the cytosol. dodecanoyl-[acyl-carrier-protein]:malonyl-[acyl-carrier-protein], encoded by (P_canaliculata_contig7777_21449_1) or (P_canaliculata_contig12_2593_1) or (P_canaliculata_contig116880_2187_1).
- a 3-oxotetradecanoyl-[acp] + NADPH + H+ -> NADP+ + a (3R)-3-hydroxytetradecanoyl-[acp] in the cytosol. 3-oxo-meristoyl-[acyl-carrier protein] reductase, encoded by (P_canaliculata_contig4589_16958_1) or (P_canaliculata_contig6042_19318_1) or (P_canaliculata_contig11733_2241_1) or (P_canaliculata_contig5745_18824_1) or (P_canaliculata_contig28891_13157_1) or (P_canaliculata_contig9001_22921_1) or (P_canaliculata_contig409_15963_1) or (P_canaliculata_contig9332_23340_1) or (P_canaliculata_contig5962_19168_1 and P_canaliculata_contig9948_24059_1 and P_canaliculata_contig5205_18058_1 and P_canaliculata_contig56_18597_1) or (P_canaliculata_contig5205_18058_1) or (P_canaliculata_contig12_2593_1).
- a (3R)-3-hydroxytetradecanoyl-[acp] -> a (2E)-tetradec-2-enoyl-[acp] + H2O in the cytosol. (3R)-3-Hydroxypalmitoyl-[acyl-carrier-protein] hydro-lyase, encoded by (P_canaliculata_contig41490_16088_1 and P_canaliculata_contig4629_17035_1) or (P_canaliculata_contig160442_7490_1) or (P_canaliculata_contig4629_17035_1) or (P_canaliculata_contig90339_22962_1) or (P_canaliculata_contig152923_6653_1) or (P_canaliculata_contig12_2592_1) or (P_canaliculata_contig12_2593_1).
- a (2E)-tetradec-2-enoyl-[acp] + NADH + H+ -> a myristoyl-[acp] + NAD+ in the cytosol. trans tetradec-2-enoyl-[acp] reductase, encoded by (P_canaliculata_contig1167_2167_1 and P_canaliculata_contig3541_14797_1) or (P_canaliculata_contig3541_14797_1) or (P_canaliculata_contig16099_7543_1) or (P_canaliculata_contig110643_1397_1) or (P_canaliculata_contig68_20231_1) or (P_canaliculata_contig6_19225_1 and P_canaliculata_contig4143_16068_1) or (P_canaliculata_contig276_12751_1) or (P_canaliculata_contig12_2592_1) or (P_canaliculata_contig12_2593_1).
- a myristoyl-[acp] + a malonyl-[acp] + H+ -> a 3-oxohexadecanoyl-[acp] + CO2 + a soluble [acyl-carrier protein] in the cytosol. 3-oxo-palmitoyl-[acyl-carrier protein] synthase, encoded by (P_canaliculata_contig7777_21449_1) or (P_canaliculata_contig12_2593_1) or (P_canaliculata_contig116880_2187_1).
- a 3-oxohexadecanoyl-[acp] + NADPH + H+ -> a (3R)-3-hydroxyhexadecanoyl-[acp] + NADP+ in the cytosol. 3-oxo-palmitoyl-[acyl-carrier protein] reductase, encoded by (P_canaliculata_contig4589_16958_1) or (P_canaliculata_contig11733_2241_1) or (P_canaliculata_contig5745_18824_1) or (P_canaliculata_contig28891_13157_1) or (P_canaliculata_contig6042_19318_1) or (P_canaliculata_contig409_15963_1) or (P_canaliculata_contig5962_19168_1 and P_canaliculata_contig9948_24059_1 and P_canaliculata_contig5205_18058_1 and P_canaliculata_contig56_18597_1) or (P_canaliculata_contig5205_18058_1) or (P_canaliculata_contig12_2593_1).
- a (3R)-3-hydroxyhexadecanoyl-[acp] -> H2O + a (2E)-hexadec-2-enoyl-[acp] in the cytosol. (3R)-3-hydroxypalmitoyl-[acyl-carrier protein] hydro-lyase (hexadec-2-enoyl-[acyl-carrier protein]-forming), encoded by (P_canaliculata_contig41490_16088_1 and P_canaliculata_contig4629_17035_1) or (P_canaliculata_contig160442_7490_1) or (P_canaliculata_contig4629_17035_1) or (P_canaliculata_contig90339_22962_1) or (P_canaliculata_contig152923_6653_1) or (P_canaliculata_contig12_2592_1) or (P_canaliculata_contig12_2593_1).
- a (2E)-hexadec-2-enoyl-[acp] + NADH + H+ -> a palmitoyl-[acp] + NAD+ in the cytosol. trans hexadecenoyl-[acp] reductase, encoded by (P_canaliculata_contig16099_7543_1) or (P_canaliculata_contig68_20231_1) or (P_canaliculata_contig1167_2167_1 and P_canaliculata_contig3541_14797_1) or (P_canaliculata_contig3541_14797_1) or (P_canaliculata_contig276_12751_1) or (P_canaliculata_contig110643_1397_1) or (P_canaliculata_contig6_19225_1 and P_canaliculata_contig4143_16068_1) or (P_canaliculata_contig12_2592_1) or (P_canaliculata_contig12_2593_1).
- a palmitoyl-[acp] + H2O -> palmitate + a soluble [acyl-carrier protein] + H+ in the cytosol. fatty-acyl-ACP hydrolase, encoded by (P_canaliculata_contig3791_15367_1 and P_canaliculata_contig2053_10268_1) or (P_canaliculata_contig8275_22039_1) or (P_canaliculata_contig2053_10268_1) or (P_canaliculata_contig3791_15367_1).
- palmitate + CoA + ATP -> palmitoyl-CoA + diphosphate + AMP in the cytosol. Palmitate:CoA ligase (AMP-forming), encoded by (P_canaliculata_contig304_13626_1) or (P_canaliculata_contig4470_16763_1 and P_canaliculata_contig6_19247_1) or (P_canaliculata_contig8151_21919_1) or (P_canaliculata_contig14672_5911_1) or (P_canaliculata_contig17491_8847_1) or (P_canaliculata_contig179_9074_1) or (P_canaliculata_contig9427_23443_1) or (P_canaliculata_contig18708_9422_1) or (P_canaliculata_contig2313_11256_1) or (P_canaliculata_contig6027_19304_1) or (P_canaliculata_contig27165_12594_1) or (P_canaliculata_contig70_20486_1) or (P_canaliculata_contig466_17097_1 and P_canaliculata_contig16748_8240_1 and P_canaliculata_contig24261_11627_1).

Genes: P_canaliculata_contig8275_22039_1, P_canaliculata_contig2053_10268_1, P_canaliculata_contig3791_15367_1, P_canaliculata_contig41490_16088_1, P_canaliculata_contig4629_17035_1, P_canaliculata_contig160442_7490_1, P_canaliculata_contig90339_22962_1, P_canaliculata_contig152923_6653_1, P_canaliculata_contig12_2592_1, P_canaliculata_contig12_2593_1, P_canaliculata_contig14672_5911_1, P_canaliculata_contig8151_21919_1, P_canaliculata_contig179_9074_1, P_canaliculata_contig17491_8847_1, P_canaliculata_contig9427_23443_1, P_canaliculata_contig4470_16763_1, P_canaliculata_contig6_19247_1, P_canaliculata_contig2313_11256_1, P_canaliculata_contig18708_9422_1, P_canaliculata_contig304_13626_1, P_canaliculata_contig6027_19304_1, P_canaliculata_contig70_20486_1, P_canaliculata_contig466_17097_1, P_canaliculata_contig16748_8240_1, P_canaliculata_contig24261_11627_1, P_canaliculata_contig4589_16958_1, P_canaliculata_contig11733_2241_1, P_canaliculata_contig28891_13157_1, P_canaliculata_contig6042_19318_1, P_canaliculata_contig5745_18824_1, P_canaliculata_contig9001_22921_1, P_canaliculata_contig409_15963_1, P_canaliculata_contig9332_23340_1, P_canaliculata_contig5962_19168_1, P_canaliculata_contig9948_24059_1, P_canaliculata_contig5205_18058_1, P_canaliculata_contig56_18597_1, P_canaliculata_contig90982_23052_1, P_canaliculata_contig5067_17811_1, P_canaliculata_contig150373_6344_1, P_canaliculata_contig21871_10762_1, P_canaliculata_contig8297_22066_1, P_canaliculata_contig7777_21449_1, P_canaliculata_contig116880_2187_1, P_canaliculata_contig27165_12594_1, P_canaliculata_contig16099_7543_1, P_canaliculata_contig68_20231_1, P_canaliculata_contig1167_2167_1, P_canaliculata_contig3541_14797_1, P_canaliculata_contig276_12751_1, P_canaliculata_contig110643_1397_1, P_canaliculata_contig6_19225_1, P_canaliculata_contig4143_16068_1

Subsystem: palmitate biosynthesis II (type II fatty acid synthase)